A KEGG organism pathway
Organism: Actinoplanes missouriensis (Prokaryotes > Bacteria > Actinomycetota > Actinoplanes)
The steps and any description are KEGG's general ones. This genome's genes are matched to them by orthology.

[Reaction sequence 1]
Step 1: L-Glutamate => L-Glutamyl-tRNA(Glu). tRNA(Glu) + L-Glutamate + ATP <=> L-Glutamyl-tRNA(Glu) + Diphosphate + AMP (R05578, EC 6.1.1.17). Catalysed by glutamyl-tRNA synthetase: AMIS_13150.
Step 2: L-Glutamyl-tRNA(Glu) => (S)-4-Amino-5-oxopentanoate. L-Glutamyl-tRNA(Glu) + NADPH + H+ <=> (S)-4-Amino-5-oxopentanoate + tRNA(Glu) + NADP+ (R04109, EC 1.2.1.70). Catalysed by glutamyl-tRNA reductase: AMIS_75820.
Step 3: (S)-4-Amino-5-oxopentanoate => 5-Aminolevulinate. 5-Aminolevulinate <=> (S)-4-Amino-5-oxopentanoate (R02272, EC 5.4.3.8). Catalysed by glutamate-1-semialdehyde 2,1-aminomutase: AMIS_1860, AMIS_27280, AMIS_36360.
Step 4: 5-Aminolevulinate => Porphobilinogen. 2 5-Aminolevulinate <=> Porphobilinogen + 2 H2O (R00036, EC 4.2.1.24). Catalysed by porphobilinogen synthase: AMIS_75790.
Step 5: Porphobilinogen => Hydroxymethylbilane. 4 Porphobilinogen + H2O <=> Hydroxymethylbilane + 4 Ammonia (R00084, EC 2.5.1.61). Catalysed by hydroxymethylbilane synthase: AMIS_5580, AMIS_75810.
Step 6: Hydroxymethylbilane => Uroporphyrinogen III. Hydroxymethylbilane <=> Uroporphyrinogen III + H2O (R03165, EC 4.2.1.75). Catalysed by uroporphyrinogen-III synthase: AMIS_38480, AMIS_6550; uroporphyrinogen III methyltransferase / synthase: AMIS_75800.
Step 7: Uroporphyrinogen III => Coproporphyrinogen III. Uroporphyrinogen III <=> Coproporphyrinogen III + 4 CO2 (R03197, EC 4.1.1.37). Catalysed by uroporphyrinogen decarboxylase: AMIS_68300.
Step 8: Coproporphyrinogen III => Protoporphyrinogen IX. Coproporphyrinogen III + 2 S-Adenosyl-L-methionine <=> Protoporphyrinogen IX + 2 CO2 + 2 L-Methionine + 2 5'-Deoxyadenosine (R06895, EC 1.3.98.3). Catalysed by oxygen-independent coproporphyrinogen III oxidase: AMIS_45960.
Step 9: Protoporphyrinogen IX => Protoporphyrin. Protoporphyrinogen IX + 3 Oxygen <=> Protoporphyrin + 3 Hydrogen peroxide (R03222, EC 1.3.3.4). Catalysed by protoporphyrinogen/coproporphyrinogen III oxidase: AMIS_68290.
Step 10: Protoporphyrin => Heme. Protoporphyrin + Fe2+ <=> Heme + 2 H+ (R00310, EC 4.98.1.1). Catalysed by protoporphyrin/coproporphyrin ferrochelatase: AMIS_16710.

[Reaction sequence 2]
Step 1: L-Glutamyl-tRNA(Glu) => (S)-4-Amino-5-oxopentanoate. Reaction R04109 (AMIS_75820), as in step 2 of reaction sequence 1.
Step 2: (S)-4-Amino-5-oxopentanoate => 5-Aminolevulinate. Reaction R02272 (AMIS_1860, AMIS_27280, AMIS_36360), as in step 3 of reaction sequence 1.
Step 3: 5-Aminolevulinate => Porphobilinogen. Reaction R00036 (AMIS_75790), as in step 4 of reaction sequence 1.
Step 4: Porphobilinogen => Hydroxymethylbilane. Reaction R00084 (AMIS_5580, AMIS_75810), as in step 5 of reaction sequence 1.
Step 5: Hydroxymethylbilane => Uroporphyrinogen III. Reaction R03165 (AMIS_38480, AMIS_6550, AMIS_75800), as in step 6 of reaction sequence 1.
Step 6: Uroporphyrinogen III => Coproporphyrinogen III. Reaction R03197 (AMIS_68300), as in step 7 of reaction sequence 1.
Step 7: Coproporphyrinogen III => Coproporphyrin III. Coproporphyrinogen III + 3 Oxygen <=> Coproporphyrin III + 3 Hydrogen peroxide (R04178, EC 1.3.3.15). Catalysed by protoporphyrinogen/coproporphyrinogen III oxidase: AMIS_68290.
Step 8: Coproporphyrin III => Fe-coproporphyrin III. Fe-coproporphyrin III + 2 H+ <=> Coproporphyrin III + Fe2+ (R11329, EC 4.99.1.9). Catalysed by protoporphyrin/coproporphyrin ferrochelatase: AMIS_16710.
Step 9: Fe-coproporphyrin III => Heme. Fe-coproporphyrin III + 2 Hydrogen peroxide <=> Heme + 2 CO2 + 4 H2O (R11522, EC 1.3.98.5). Catalysed by hydrogen peroxide-dependent heme synthase: AMIS_68280.

[Reaction sequence 3]
Step 1: L-Glutamyl-tRNA(Glu) => (S)-4-Amino-5-oxopentanoate. Reaction R04109 (AMIS_75820), as in step 2 of reaction sequence 1.
Step 2: (S)-4-Amino-5-oxopentanoate => 5-Aminolevulinate. Reaction R02272 (AMIS_1860, AMIS_27280, AMIS_36360), as in step 3 of reaction sequence 1.
Step 3: 5-Aminolevulinate => Porphobilinogen. Reaction R00036 (AMIS_75790), as in step 4 of reaction sequence 1.
Step 4: Porphobilinogen => Hydroxymethylbilane. Reaction R00084 (AMIS_5580, AMIS_75810), as in step 5 of reaction sequence 1.
Step 5: Hydroxymethylbilane => Uroporphyrinogen III. Reaction R03165 (AMIS_38480, AMIS_6550, AMIS_75800), as in step 6 of reaction sequence 1.
Step 6: Uroporphyrinogen III => Precorrin 2. 2 S-Adenosyl-L-methionine + Uroporphyrinogen III <=> 2 S-Adenosyl-L-homocysteine + Precorrin 2 (R03194, EC 2.1.1.107). Catalysed by uroporphyrin-III C-methyltransferase / precorrin-2 dehydrogenase / sirohydrochlorin ferrochelatase: AMIS_10880; uroporphyrinogen III methyltransferase / synthase: AMIS_75800.
Step 7: Precorrin 2 => Sirohydrochlorin. Precorrin 2 + NAD+ <=> Sirohydrochlorin + NADH + H+ (R03947, EC 1.3.1.76). Catalysed by uroporphyrin-III C-methyltransferase / precorrin-2 dehydrogenase / sirohydrochlorin ferrochelatase: AMIS_10880.
Step 8: Sirohydrochlorin => Siroheme. Siroheme + 2 H+ <=> Fe2+ + Sirohydrochlorin (R02864, EC 4.99.1.4). Catalysed by uroporphyrin-III C-methyltransferase / precorrin-2 dehydrogenase / sirohydrochlorin ferrochelatase: AMIS_10880.

[Reaction sequence 4]
Step 1: Uroporphyrinogen III => Precorrin 2. Reaction R03194 (AMIS_10880, AMIS_75800), as in step 6 of reaction sequence 3.
Step 2: Precorrin 2 => Precorrin 3A. S-Adenosyl-L-methionine + Precorrin 2 <=> S-Adenosyl-L-homocysteine + Precorrin 3A + H+ (R03948, EC 2.1.1.130). Catalysed by precorrin-2 C20-methyltransferase / precorrin-3B C17-methyltransferase: AMIS_66380.
Step 3: Precorrin 3A => Precorrin 3B. Precorrin 3A + Oxygen + NADH + H+ <=> Precorrin 3B + NAD+ + H2O (R05217, EC 1.14.13.83). Catalysed by precorrin-3B synthase: AMIS_66360.
Step 4: Precorrin 3B => Precorrin 4. S-Adenosyl-L-methionine + Precorrin 3B <=> S-Adenosyl-L-homocysteine + Precorrin 4 (R05180, EC 2.1.1.131). Catalysed by precorrin-2 C20-methyltransferase / precorrin-3B C17-methyltransferase: AMIS_66380.
Step 5: Precorrin 4 => Precorrin 5. S-Adenosyl-L-methionine + Precorrin 4 <=> S-Adenosyl-L-homocysteine + Precorrin 5 (R05181, EC 2.1.1.133). Catalysed by precorrin-4/cobalt-precorrin-4 C11-methyltransferase: AMIS_67410.
Step 6: Precorrin 5 => Precorrin 6X. Precorrin 6X + Acetate + S-Adenosyl-L-homocysteine <=> Precorrin 5 + S-Adenosyl-L-methionine + H2O (R05219, EC 2.1.1.152). Catalysed by precorrin-6A synthase: AMIS_66340.
Step 7: Precorrin 6X => Precorrin 6Y. Precorrin 6Y + NADP+ <=> Precorrin 6X + NADPH + H+ (R05150, EC 1.3.1.54). Catalysed by precorrin-6A/cobalt-precorrin-6A reductase: AMIS_67420.
Step 8: Precorrin 6Y => Precorrin 8X. 2 S-Adenosyl-L-methionine + Precorrin 6Y <=> 2 S-Adenosyl-L-homocysteine + Precorrin 8X + CO2 (R05149, EC 2.1.1.132). Catalysed by precorrin-6B C5,15-methyltransferase / cobalt-precorrin-6B C5,C15-methyltransferase: AMIS_67400.
Step 9: Precorrin 8X <=> Hydrogenobyrinate (R05177, EC 5.4.99.61). Catalysed by precorrin-8X/cobalt-precorrin-8 methylmutase: AMIS_66370.
Step 10: Hydrogenobyrinate => Hydrogenobyrinate a,c diamide. Hydrogenobyrinate + 2 L-Glutamine + 2 ATP + 2 H2O <=> Hydrogenobyrinate a,c diamide + 2 Orthophosphate + 2 L-Glutamate + 2 ADP (R05224, EC 6.3.5.9). Catalysed by cobyrinic acid a,c-diamide synthase: AMIS_10830, AMIS_54290.
Step 11: Hydrogenobyrinate a,c diamide => Cob(II)yrinate a,c diamide. Hydrogenobyrinate a,c diamide + Cobalt ion + ATP + H2O <=> Cob(II)yrinate a,c diamide + Orthophosphate + ADP + H+ (R05227, EC 6.6.1.2). Catalysed by cobaltochelatase CobN: AMIS_66350.

[Reaction sequence 5 (genes listed for only part of it)]
Step 1: Cob(II)yrinate a,c diamide => Adenosyl cobyrinate a,c diamide. 2 ATP + 2 Cob(II)yrinate a,c diamide + [Reduced NADPH---hemoprotein reductase] <=> 2 Triphosphate + 2 Adenosyl cobyrinate a,c diamide + [Oxidized NADPH---hemoprotein reductase] (R12184, EC 2.5.1.17). Catalysed by cob(I)alamin adenosyltransferase: AMIS_71870; cob(I)alamin adenosyltransferase: AMIS_54300.
Step 2: Adenosyl cobyrinate a,c diamide => Adenosyl cobyrinate hexaamide. Adenosyl cobyrinate a,c diamide + 4 L-Glutamine + 4 ATP + 4 H2O <=> Adenosyl cobyrinate hexaamide + 4 L-Glutamate + 4 Orthophosphate + 4 ADP (R05225, EC 6.3.5.10). Catalysed by adenosylcobyric acid synthase: cobQ (AMIS_10750).
Step 3: Adenosyl cobyrinate hexaamide => Adenosyl cobinamide. ATP + Adenosyl cobyrinate hexaamide + (R)-1-Aminopropan-2-ol <=> ADP + Orthophosphate + Adenosyl cobinamide (R07302, EC 6.3.1.10). Catalysed by adenosylcobinamide-phosphate synthase: cobD (AMIS_10730).
Step 4: Adenosyl cobinamide => Adenosyl cobinamide phosphate. Reaction R05221 or R06558. No gene is listed for this step.
Alternative to steps 3-4: Adenosyl cobyrinate hexaamide => Adenosyl cobinamide phosphate. Adenosyl cobyrinate hexaamide + D-1-Aminopropan-2-ol O-phosphate + ATP <=> Adenosyl cobinamide phosphate + ADP + Orthophosphate (R06529, EC 6.3.1.10). Catalysed by adenosylcobinamide-phosphate synthase: cobD.
Step 5: Adenosyl cobinamide phosphate => Adenosine-GDP-cobinamide. Reaction R05222. No gene is listed for this step.
Step 6: New starting compound: Dimethylbenzimidazole => N1-(5-Phospho-alpha-D-ribosyl)-5,6-dimethylbenzimidazole. Nicotinate D-ribonucleotide + Dimethylbenzimidazole <=> Nicotinate + N1-(5-Phospho-alpha-D-ribosyl)-5,6-dimethylbenzimidazole + H+ (R04148, EC 2.4.2.21). Catalysed by nicotinate-nucleotide--dimethylbenzimidazole phosphoribosyltransferase: AMIS_10870, AMIS_13940.
Step 7: N1-(5-Phospho-alpha-D-ribosyl)-5,6-dimethylbenzimidazole => alpha-Ribazole. N1-(5-Phospho-alpha-D-ribosyl)-5,6-dimethylbenzimidazole + H2O <=> alpha-Ribazole + Orthophosphate (R04594, EC 3.1.3.73). Catalysed by ribonuclease H / adenosylcobalamin/alpha-ribazole phosphatase: AMIS_13290.
Step 8: Adenosine-GDP-cobinamide + alpha-Ribazole => Cobamide coenzyme. Cobamide coenzyme + GMP <=> Adenosine-GDP-cobinamide + alpha-Ribazole (R05223, EC 2.7.8.26). Catalysed by adenosylcobinamide-GDP ribazoletransferase: AMIS_13930.

[Further reactions]
Cobalt-sirohydrochlorin => Cobalt-factor III. Cobalt-sirohydrochlorin + S-Adenosyl-L-methionine <=> Cobalt-factor III + S-Adenosyl-L-homocysteine (R05808, EC 2.1.1.151). Catalysed by precorrin-2 C20-methyltransferase / precorrin-3B C17-methyltransferase: AMIS_66380.
Cobalt-precorrin 4 => Cobalt-precorrin 5A. Cobalt-precorrin 4 + S-Adenosyl-L-methionine <=> Cobalt-precorrin 5A + S-Adenosyl-L-homocysteine (R05810, EC 2.1.1.271). Catalysed by precorrin-4/cobalt-precorrin-4 C11-methyltransferase: AMIS_67410.
Cobalt-precorrin 5A => Cobalt-precorrin 5B. Cobalt-precorrin 5A + H2O <=> Cobalt-precorrin 5B + Acetaldehyde (R07772, EC 3.7.1.12). Catalysed by cobalt-precorrin 5A hydrolase: AMIS_54280.
Cobalt-precorrin 6 => Cobalt-dihydro-precorrin 6. Cobalt-precorrin 6 + NADH + H+ <=> Cobalt-dihydro-precorrin 6 + NAD+ (R05812, EC 1.3.1.106). Catalysed by precorrin-6A/cobalt-precorrin-6A reductase: AMIS_67420.
Cobalt-dihydro-precorrin 6 => Cobalt-precorrin 7. Cobalt-dihydro-precorrin 6 + S-Adenosyl-L-methionine <=> Cobalt-precorrin 7 + S-Adenosyl-L-homocysteine + CO2 (R07774, EC 2.1.1.196). Catalysed by precorrin-6B C5,15-methyltransferase / cobalt-precorrin-6B C5,C15-methyltransferase: AMIS_67400.
Cobalt-precorrin 7 => Cobalt-precorrin 8. Cobalt-precorrin 7 + S-Adenosyl-L-methionine <=> Cobalt-precorrin 8 + S-Adenosyl-L-homocysteine (R07775, EC 2.1.1.289). Catalysed by precorrin-6B C5,15-methyltransferase / cobalt-precorrin-6B C5,C15-methyltransferase: AMIS_67400.
Cobalt-precorrin 8 <=> Cobyrinate (R05814, EC 5.4.99.60). Catalysed by precorrin-8X/cobalt-precorrin-8 methylmutase: AMIS_66370.
Cobyrinate => Cob(II)yrinate a,c diamide. Cobyrinate + 2 L-Glutamine + 2 ATP + 2 H2O <=> Cob(II)yrinate a,c diamide + 2 L-Glutamate + 2 ADP + 2 Orthophosphate (R05815, EC 6.3.5.11). Catalysed by cobyrinic acid a,c-diamide synthase: AMIS_10830, AMIS_54290.
Fe-coproporphyrin III => Heme. Fe-coproporphyrin III + 2 S-Adenosyl-L-methionine <=> Heme + 2 CO2 + 2 5'-Deoxyadenosine + 2 L-Methionine (R12002, EC 1.3.98.6). Catalysed by AdoMet-dependent heme synthase: AMIS_63190.
Cob(I)yrinate a,c diamide => Adenosyl cobyrinate a,c diamide. Cob(I)yrinate a,c diamide + ATP <=> Adenosyl cobyrinate a,c diamide + Triphosphate (R05220, EC 2.5.1.17). Catalysed by cob(I)alamin adenosyltransferase: AMIS_71870; cob(I)alamin adenosyltransferase: AMIS_54300.
Uroporphyrinogen I => Coproporphyrinogen I. Uroporphyrinogen I <=> Coproporphyrinogen I + 4 CO2 (R04972, EC 4.1.1.37). Catalysed by uroporphyrinogen decarboxylase: AMIS_68300.
Protoporphyrin => Magnesium protoporphyrin. ATP + Protoporphyrin + Magnesium cation + H2O <=> ADP + Orthophosphate + Magnesium protoporphyrin + 2 H+ (R03877, EC 6.6.1.1). Catalysed by magnesium chelatase subunit D: AMIS_54310; magnesium chelatase subunit I: chlI (AMIS_51920).
Biliverdin => Bilirubin. Bilirubin + Oxidised coenzyme F420-(gamma-Glu)n <=> Biliverdin + Reduced coenzyme F420-(gamma-Glu)n (R12481, EC 1.3.98.-). Catalysed by F420H(2)-dependent biliverdin reductase: AMIS_52260.
Heme => Heme O. Heme + H2O + trans,trans-Farnesyl diphosphate <=> Heme O + Diphosphate (R07411, EC 2.5.1.141). Catalysed by heme o synthase: AMIS_16210.
Heme O => Heme A. Heme O + H2O + 2 Acceptor <=> Heme A + 2 Reduced acceptor (R07412, EC 1.17.99.9). Catalysed by heme a synthase: AMIS_16240, AMIS_59750.
Heme => Biliverdin + Fe2+. Heme + 6 Reduced ferredoxin + 3 Oxygen + 6 H+ <=> Biliverdin + Fe2+ + CO + 6 Oxidized ferredoxin + 3 H2O (R11579, EC 1.14.15.20). Catalysed by heme oxygenase (biliverdin-producing, ferredoxin): AMIS_5350, AMIS_79190.
Cob(I)alamin => Cobamide coenzyme. ATP + Cob(I)alamin <=> Triphosphate + Cobamide coenzyme (R01492, EC 2.5.1.17). Catalysed by cob(I)alamin adenosyltransferase: AMIS_71870; cob(I)alamin adenosyltransferase: AMIS_54300.
Cobinamide => Adenosyl cobinamide. ATP + Cobinamide <=> Triphosphate + Adenosyl cobinamide (R07268, EC 2.5.1.17). Catalysed by cob(I)alamin adenosyltransferase: AMIS_71870; cob(I)alamin adenosyltransferase: AMIS_54300.

[Other genes on the map]
[EC:6.6.1.1]

Name of this pathway: Porphyrin metabolism - Actinoplanes missouriensis
KEGG pathway ams00860
Class: Metabolism > Metabolism of cofactors and vitamins

[Modules complete in this genome]
Heme biosynthesis, plants and bacteria, glutamate => heme (M00121)
Siroheme biosynthesis, glutamyl-tRNA => siroheme (M00846)
Heme biosynthesis, bacteria, glutamyl-tRNA => coproporphyrin III => heme (M00926)
